Isopentenyl diphosphate biosynthesis via DXP pathway in Novosphingobium ginsenosidimutans

Class: Isoprenoid biosynthesis. Proteins placed by automatic annotation (unreviewed entries).

Sub-pathway: isopentenyl diphosphate from 1-deoxy-D-xylulose 5-phosphate
Step 1 of 6: 1-deoxy-D-xylulose-5-phosphate reductoisomerase (EC 1.1.1.267). Genes: dxr (FRF71_11685, A0A5B8S6J1)
  2-C-methyl-D-erythritol 4-phosphate + NADP(+) = 1-deoxy-D-xylulose 5-phosphate + NADPH + H(+) [RHEA:13717]
Step 3 of 6: 4-(cytidine 5'-diphospho)-2-C-methyl-D-erythritol kinase (EC 2.7.1.148). Genes: ispE (FRF71_00390, A0A5B8S1X6)
  4-CDP-2-C-methyl-D-erythritol + ATP = 4-CDP-2-C-methyl-D-erythritol 2-phosphate + ADP + H(+) [RHEA:18437]
Step 4 of 6: 2-C-methyl-D-erythritol 2,4-cyclodiphosphate synthase (EC 4.6.1.12); 2-C-methyl-D-erythritol 4-phosphate cytidylyltransferase (EC 2.7.7.60). Genes: ispDF (FRF71_13485, A0A5B8S7X6)
  4-CDP-2-C-methyl-D-erythritol 2-phosphate = 2-C-methyl-D-erythritol 2,4-cyclic diphosphate + CMP [RHEA:23864]
  2-C-methyl-D-erythritol 4-phosphate + CTP + H(+) = 4-CDP-2-C-methyl-D-erythritol + diphosphate [RHEA:13429]
Step 5 of 6: (E)-4-hydroxy-3-methylbut-2-enyl-diphosphate synthase (flavodoxin) (EC 1.17.7.3). Genes: ispG (FRF71_04770, A0A5B8S230)
  (2E)-4-hydroxy-3-methylbut-2-enyl diphosphate + oxidized [flavodoxin] + H2O + 2 H(+) = 2-C-methyl-D-erythritol 2,4-cyclic diphosphate + reduced [flavodoxin] [RHEA:43604]
Step 6 of 6: 4-hydroxy-3-methylbut-2-enyl diphosphate reductase (EC 1.17.7.4). Genes: ispH (FRF71_01600, A0A5B8S1J2)
  isopentenyl diphosphate + 2 oxidized [2Fe-2S]-[ferredoxin] + H2O = (2E)-4-hydroxy-3-methylbut-2-enyl diphosphate + 2 reduced [2Fe-2S]-[ferredoxin] + 2 H(+) [RHEA:24488]
  dimethylallyl diphosphate + 2 oxidized [2Fe-2S]-[ferredoxin] + H2O = (2E)-4-hydroxy-3-methylbut-2-enyl diphosphate + 2 reduced [2Fe-2S]-[ferredoxin] + 2 H(+) [RHEA:24825]
